Organism: Streptococcus pneumoniae TIGR4
Source: SPNE170187Cyc 17.0 (computationally predicted pathway/genome database)

Reactions in order:
1. a palmitoyl-[acp] + malonyl-CoA + H+ => a 3-oxo-stearoyl-[acp] + CO2 + coenzyme A (EC 2.3.1.41)
   enzyme: 3-oxoacyl-ACP synthase, encoded by SP_0417, SP_0422; located in cytoplasm
2. a 3-oxo-stearoyl-[acp] + NADPH + H+ => a (R)-3-hydroxystearoyl-[acp] + NADP+ (EC 2.3.1.86, 1.1.1.100)
   no enzyme is linked to this step in the database
3. a (R)-3-hydroxystearoyl-[acp] => a trans-octadec-2-enoyl-[acp] + H2O (EC 2.3.1.86, 4.2.1.59)
   no enzyme is linked to this step in the database
4. a trans-octadec-2-enoyl-[acp] + NADH + H+ => a stearoyl-[acp] + NAD+ (EC 1.3.1.9)
   no enzyme is linked to this step in the database
5. a stearoyl-[acp] + H2O => stearate + a holo-[acyl-carrier protein] + H+ (EC 3.1.2.14)
   no enzyme is linked to this step in the database

Genes (4): SP_0417, SP_0422, fabG, SP_0419

The pathway described above is: stearate biosynthesis II (bacteria and plants)

Identifier: PWY-5989
Synonyms: stearic acid biosynthesis
Pathway class: Stearate Biosynthesis
Linked pathways: a palmitoyl-[acp] -> palmitate biosynthesis II (bacteria and plants); palmitate -> palmitate biosynthesis II (bacteria and plants)
Evidence: computational
